Hydrogen sulfide biosynthesis in Alteromonas profundi

Class: Sulfur metabolism. Proteins placed by automatic annotation (unreviewed entries).

Sub-pathway: sulfite from sulfate
Step 1 of 3: sulfate adenylyltransferase (EC 2.7.7.4). Genes: cysN (GTH32_07910, A0A7X5LKQ5), cysD (GTH32_07925, A0A7X5RKV9)
  sulfate + ATP + H(+) = adenosine 5'-phosphosulfate + diphosphate [RHEA:18133]
Step 2 of 3: adenylyl-sulfate kinase (EC 2.7.1.25). Genes: cysC (GTH32_07920, A0A7X5RL53)
  adenosine 5'-phosphosulfate + ATP = 3'-phosphoadenylyl sulfate + ADP + H(+) [RHEA:24152]
Step 3 of 3: phosphoadenylyl-sulfate reductase (thioredoxin) (EC 1.8.4.8). Genes: cysH (GTH32_15485, A0A7X5LNE6)
  [thioredoxin]-disulfide + sulfite + adenosine 3',5'-bisphosphate + 2 H(+) = [thioredoxin]-dithiol + 3'-phosphoadenylyl sulfate [RHEA:11724]

Sub-pathway: hydrogen sulfide from sulfite (NADPH route)
Step 1 of 1: assimilatory sulfite reductase (NADPH) (EC 1.8.1.2). Genes: GTH32_15475 (A0A7X5LNG2), cysI (GTH32_15480, A0A7X5LPW2)
  hydrogen sulfide + 3 NADP(+) + 3 H2O = sulfite + 3 NADPH + 4 H(+) [RHEA:13801]
